Malonyl-CoA biosynthesis in Ruegeria intermedia

Class: Lipid metabolism. Proteins placed by automatic annotation (unreviewed entries).

Sub-pathway: malonyl-CoA from acetyl-CoA
Step 1 of 1: biotin carboxylase (EC 6.3.4.14). Genes: SAMN05444279_12610 (A0A1M5AI50)
  N(6)-biotinyl-L-lysyl-[protein] + hydrogencarbonate + ATP = N(6)-carboxybiotinyl-L-lysyl-[protein] + ADP + phosphate + H(+) [RHEA:13501]
Step 1 of 1: acetyl-CoA carboxytransferase (EC 2.1.3.15). Genes: accA (SAMN05444279_1163, A0A1M4YL92), accD (SAMN05444279_12026, A0A1M4ZIY4)
  N(6)-carboxybiotinyl-L-lysyl-[protein] + acetyl-CoA = N(6)-biotinyl-L-lysyl-[protein] + malonyl-CoA [RHEA:54728]
